# Protein homeostasis > ubiquitin-proteasome system > membrane-associated protein degradation > inner nuclear membrane-associated protein degradation (INMAD) > substrate-to-CDC48 bridging factor (PUX3/4/5)

Organism: Carica papaya
Source: MapMan bin assignment (PLAZA 5.0)

Genes assigned to this bin (1):
- Cpa.g.sc132.9

Identifier: 19.2.4.5.1
Parent bin: Protein homeostasis > ubiquitin-proteasome system > membrane-associated protein degradation > inner nuclear membrane-associated protein degradation (INMAD)
